Organism: Pelagimonas varians. Proteins placed by automatic annotation (unreviewed entries).

Sub-pathway: 3-deoxy-D-manno-octulosonate from D-ribulose 5-phosphate
Step 2 of 3: 3-deoxy-8-phosphooctulonate synthase (EC 2.5.1.55). Genes: kdsA (PEV8663_01732, A0A238K9F6)
  D-arabinose 5-phosphate + phosphoenolpyruvate + H2O = 3-deoxy-alpha-D-manno-2-octulosonate-8-phosphate + phosphate [RHEA:14053]

Pathway: 3-deoxy-D-manno-octulosonate biosynthesis (carbohydrate biosynthesis) in Pelagimonas varians.
